A KEGG organism pathway
Organism: Pseudoalteromonas phenolica (Prokaryotes > Bacteria > other Gammaproteobacteria > Pseudoalteromonas)
Projected from a reference pathway through KEGG orthologs, so not all of it need apply to this organism.

Reactions
L-Proline => L-Prolyl-[pcp]. L-Proline + Peptidyl-carrier protein + ATP <=> L-Prolyl-[pcp] + AMP + Diphosphate (R06746, EC 6.2.1.53). Catalysed by L-proline---[L-prolyl-carrier protein] ligase: PP2015_465.
L-Prolyl-[pcp] => Pyrrole-2-carbonyl-[pcp]. L-Prolyl-[pcp] + 2 Electron-transferring flavoprotein <=> Pyrrole-2-carbonyl-[pcp] + 2 Reduced electron-transferring flavoprotein (R06747, EC 1.3.8.14). Catalysed by L-prolyl-PCP dehydrogenase: PP2015_464.
Malonyl-CoA => Dodecanoyl-[acyl-carrier protein]. Malonyl-CoA + Acetyl-CoA <=> Dodecanoyl-[acyl-carrier protein] (R11671). Catalysed by 3-oxoacyl-[acyl-carrier protein] reductase: PP2015_1683, PP2015_1973, PP2015_3345, PP2015_918; [acyl-carrier-protein] S-malonyltransferase: PP2015_1974.

This pathway is Prodigiosin biosynthesis - Pseudoalteromonas phenolica.
KEGG pathway pphe00333
Class: Metabolism > Biosynthesis of other secondary metabolites
